# Sulfur relay system - Kangiella geojedonensis
KEGG pathway kge04122
Organism: Kangiella geojedonensis (Prokaryotes > Bacteria > other Gammaproteobacteria > Kangiella)
The steps and any description are KEGG's general ones. This genome's genes are matched to them by orthology.
Class: Genetic Information Processing > Folding, sorting and degradation

Ubiquitin and ubiquitin-like proteins (Ubls) are signalling messengers that control many cellular functions, such as cell proliferation, apoptosis, and DNA repair. It is suggested that Ub-protein modification evolved from prokaryotic sulfurtransfer systems. Molybdenum cofactor (Moco) and thiamin are sulfur-containing cofactors whose biosynthesis includes a key sulfur transfer step that uses unique sulfur carrier proteins, MoaD and ThiS. Ubiquitin, MoaD, and ThiS are all structurally related proteins whose C-termini are activated through adenylation by homologous E1-like enzymes. s2T biosynthesis may share similar chemistry with Moco and thiamin synthesis. In Saccharomyces cerevisiae, Urm1 and Uba4 function as part of a ubl protein conjugation system, though they have sequence homology to bacterial sulfur-transfer enzymes and the ability to function in sulfur transfer.

Interactions and regulation (reference wiring, genes placed by orthology)
- TQ33_0941 [iscS] activates TQ33_0309 [tusA]/TQ33_2171 [tusA].
- TQ33_0309 [tusA]/TQ33_2171 [tusA] activates TQ33_0872 [tusD].
- TQ33_0872 [tusD] activates TQ33_0871 [tusC] and TQ33_0869 [tusE].
- TQ33_0869 [tusE] activates TQ33_1212 [mnmA]/TQ33_0310 [mnmA] by binding.
- TQ33_0941 [iscS] activates TQ33_1069 [moeB].

Genes
- TQ33_0941: cysteine desulfurase [K04487; EC 2.8.1.7]
- TQ33_0309: SirA family protein [K04085; EC 2.8.1.-]
- TQ33_2171: sulfurtransferase [K04085; EC 2.8.1.-]
- TQ33_0871: Sulfur relay protein TusC/DsrF [K07236]
- TQ33_0872: sulfurtransferase [K07235; EC 2.8.1.-]
- TQ33_0869: Sulfurtransferase [K11179; EC 2.8.1.-]
- TQ33_1212: thiouridylase [K00566; EC 2.8.1.13]
- TQ33_0310: tRNA(5-methylaminomethyl-2-thiouridylate)-methyl transferase [K00566; EC 2.8.1.13]
- TQ33_1069: UBA/THIF-type NAD/FAD binding protein [K21029; EC 2.7.7.80]
- TQ33_0038: Thiamine biosynthesis protein ThiS [K03154]
